NAD(+) biosynthesis in Lampropedia puyangensis

Class: Cofactor biosynthesis. Proteins placed by automatic annotation (unreviewed entries).

Sub-pathway: NAD(+) from deamido-NAD(+) (L-Gln route)
Step 1 of 1: NAD(+) synthase (glutamine-hydrolyzing) (EC 6.3.5.1). Genes: nadE (E9531_06600, A0A4V4GRS8)
  deamido-NAD(+) + L-glutamine + ATP + H2O = L-glutamate + AMP + diphosphate + NAD(+) + H(+) [RHEA:24384]

Sub-pathway: iminoaspartate from L-aspartate (dehydrogenase route)
Step 1 of 1: aspartate dehydrogenase (EC 1.4.1.21). Genes: nadX (E9531_16680, A0A4S8EN68)
  L-aspartate + NADP(+) + H2O = oxaloacetate + NH4(+) + NADPH + H(+) [RHEA:11784]
  L-aspartate + NAD(+) + H2O = oxaloacetate + NH4(+) + NADH + H(+) [RHEA:11788]
Step 1 of 1: aspartate dehydrogenase (EC 1.4.1.21). Genes: nadX (E9531_00980, A0A4S8FC75)
  L-aspartate + NAD(+) + H2O = oxaloacetate + NH4(+) + NADH + H(+) [RHEA:11788]
  L-aspartate + NADP(+) + H2O = oxaloacetate + NH4(+) + NADPH + H(+) [RHEA:11784]

Sub-pathway: nicotinate D-ribonucleotide from nicotinate
Step 1 of 1: nicotinate phosphoribosyltransferase (EC 6.3.4.21). Genes: pncB (E9531_12430, A0A4V6T2N4)
  5-phospho-alpha-D-ribose 1-diphosphate + nicotinate + ATP + H2O = nicotinate beta-D-ribonucleotide + ADP + phosphate + diphosphate [RHEA:36163]

Sub-pathway: quinolinate from L-kynurenine
Step 2 of 3: kynureninase (EC 3.7.1.3). Genes: kynU (E9531_01165, A0A4S8FE29)
  3-hydroxy-L-kynurenine + H2O = 3-hydroxyanthranilate + L-alanine + H(+) [RHEA:25143]
  L-kynurenine + H2O = anthranilate + L-alanine + H(+) [RHEA:16813]
